Organism: Mus musculus (translated from human by orthology)
Evidence: text mining, prediction, high-throughput screens or automatic expansion of pathway diagrams; not curated as such by hand

Text-mined or predicted regulation:
1. Hoxa2 (Homeobox protein Hox-A2) represses transcription of [this gene product] [GEREDB; PMID 19653318]
2. Isl1 (Insulin gene enhancer protein ISL-1) induces transcription of [this gene product] [GEREDB; PMID 12900460]
3. Transcription factors without a cited paper, each regulates transcription of [this gene product]: Cebpa, Ctcf, E2f1, Egr1, Fos, Foxa1, Gata3, Hif1a, Hnf4a, Tfap2c, Vdr [PAZAR, DoRothEA confidence D]; Ctbp2, Suz12 [ENCODE-proximal]; Stat1 [JASPAR, PAZAR, DoRothEA confidence C]

Target: Barx1
Identifier: Q9ER42
Protein name: Homeobox protein BarH-like 1